Protein homeostasis > ubiquitin-proteasome system > ubiquitin-fold protein deconjugation > ubiquitin deconjugation > UBP deubiquitinase activities
Brachypodium distachyon, MapMan bin assignment (PLAZA 5.0)

Identifier: 19.2.3.1.1
Parent bin: Protein homeostasis > ubiquitin-proteasome system > ubiquitin-fold protein deconjugation > ubiquitin deconjugation
Child terms with annotated genes: Protein homeostasis > ubiquitin-proteasome system > ubiquitin-fold protein deconjugation > ubiquitin deconjugation > UBP deubiquitinase activities > deubiquitinase (UBP1-2) (7); Protein homeostasis > ubiquitin-proteasome system > ubiquitin-fold protein deconjugation > ubiquitin deconjugation > UBP deubiquitinase activities > deubiquitinase (UBP26) (1); Protein homeostasis > ubiquitin-proteasome system > ubiquitin-fold protein deconjugation > ubiquitin deconjugation > UBP deubiquitinase activities > deubiquitinase (UBP27) (1); Protein homeostasis > ubiquitin-proteasome system > ubiquitin-fold protein deconjugation > ubiquitin deconjugation > UBP deubiquitinase activities > deubiquitinase (UBP3-4) (3); Protein homeostasis > ubiquitin-proteasome system > ubiquitin-fold protein deconjugation > ubiquitin deconjugation > UBP deubiquitinase activities > deubiquitinase (UBP5/8-11) (4); Protein homeostasis > ubiquitin-proteasome system > ubiquitin-fold protein deconjugation > ubiquitin deconjugation > UBP deubiquitinase activities > deubiquitinase (UBP6-7) (3); Protein homeostasis > ubiquitin-proteasome system > ubiquitin-fold protein deconjugation > ubiquitin deconjugation > UBP deubiquitinase activities > deubiquitinase (UBP12-13) (4); Protein homeostasis > ubiquitin-proteasome system > ubiquitin-fold protein deconjugation > ubiquitin deconjugation > UBP deubiquitinase activities > deubiquitinase (UBP15-21) (4); Protein homeostasis > ubiquitin-proteasome system > ubiquitin-fold protein deconjugation > ubiquitin deconjugation > UBP deubiquitinase activities > deubiquitinase (UBP22) (1); Protein homeostasis > ubiquitin-proteasome system > ubiquitin-fold protein deconjugation > ubiquitin deconjugation > UBP deubiquitinase activities > deubiquitinase (UBP23) (2); Protein homeostasis > ubiquitin-proteasome system > ubiquitin-fold protein deconjugation > ubiquitin deconjugation > UBP deubiquitinase activities > deubiquitinase (UBP24) (1)

Protein homeostasis > ubiquitin-proteasome system > ubiquitin-fold protein deconjugation > ubiquitin deconjugation > UBP deubiquitinase activities > deubiquitinase (UBP1-2) (7):
LOC100823751 LOC100832053 LOC100832348 LOC100832973 LOC100834637 LOC100836368 LOC100839956

Protein homeostasis > ubiquitin-proteasome system > ubiquitin-fold protein deconjugation > ubiquitin deconjugation > UBP deubiquitinase activities > deubiquitinase (UBP26) (1):
- LOC100842178 (ubiquitin carboxyl-terminal hydrolase 26)

Protein homeostasis > ubiquitin-proteasome system > ubiquitin-fold protein deconjugation > ubiquitin deconjugation > UBP deubiquitinase activities > deubiquitinase (UBP27) (1):
LOC100826818

Protein homeostasis > ubiquitin-proteasome system > ubiquitin-fold protein deconjugation > ubiquitin deconjugation > UBP deubiquitinase activities > deubiquitinase (UBP3-4) (3):
LOC100839657, LOC100846646, LOC104583789

Protein homeostasis > ubiquitin-proteasome system > ubiquitin-fold protein deconjugation > ubiquitin deconjugation > UBP deubiquitinase activities > deubiquitinase (UBP5/8-11) (4):
LOC100823399 LOC100828634 LOC100835030 LOC100838119

Protein homeostasis > ubiquitin-proteasome system > ubiquitin-fold protein deconjugation > ubiquitin deconjugation > UBP deubiquitinase activities > deubiquitinase (UBP6-7) (3):
- LOC100824993 (ubiquitin carboxyl-terminal hydrolase 6)
- Bradi1g37641
- Bradi1g37635

Protein homeostasis > ubiquitin-proteasome system > ubiquitin-fold protein deconjugation > ubiquitin deconjugation > UBP deubiquitinase activities > deubiquitinase (UBP12-13) (4):
- LOC100831891 (ubiquitin carboxyl-terminal hydrolase 12)
- LOC100832490 (ubiquitin carboxyl-terminal hydrolase 12)
- LOC100834129 (ubiquitin carboxyl-terminal hydrolase 12)
- LOC100843772 (ubiquitin carboxyl-terminal hydrolase 13)

Protein homeostasis > ubiquitin-proteasome system > ubiquitin-fold protein deconjugation > ubiquitin deconjugation > UBP deubiquitinase activities > deubiquitinase (UBP15-21) (4):
- LOC100834738 (ubiquitin carboxyl-terminal hydrolase 17)
- LOC100840139 (ubiquitin carboxyl-terminal hydrolase 19)
- LOC100841955 (ubiquitin carboxyl-terminal hydrolase 15)
- LOC100846465 (ubiquitin carboxyl-terminal hydrolase 19)

Protein homeostasis > ubiquitin-proteasome system > ubiquitin-fold protein deconjugation > ubiquitin deconjugation > UBP deubiquitinase activities > deubiquitinase (UBP22) (1):
- LOC100831999 (ubiquitin carboxyl-terminal hydrolase 22)

Protein homeostasis > ubiquitin-proteasome system > ubiquitin-fold protein deconjugation > ubiquitin deconjugation > UBP deubiquitinase activities > deubiquitinase (UBP23) (2):
- LOC100826253 (ubiquitin carboxyl-terminal hydrolase 23)
- LOC100826635 (ubiquitin carboxyl-terminal hydrolase 23)

Protein homeostasis > ubiquitin-proteasome system > ubiquitin-fold protein deconjugation > ubiquitin deconjugation > UBP deubiquitinase activities > deubiquitinase (UBP24) (1):
- LOC100823958 (ubiquitin carboxyl-terminal hydrolase 24)
